Tetrahydrofolate interconversion in Mycoplasmoides gallisepticum S6

Class: One-carbon metabolism. Proteins placed by automatic annotation (unreviewed entries).

Member: glycine hydroxymethyltransferase (EC 2.1.2.1). Genes: glyA (GCW_01650, A0A0F6CKG0)
  (6R)-5,10-methylene-5,6,7,8-tetrahydrofolate + glycine + H2O = (6S)-5,6,7,8-tetrahydrofolate + L-serine [RHEA:15481]
Member: methenyltetrahydrofolate cyclohydrolase (EC 3.5.4.9); methylenetetrahydrofolate dehydrogenase (NADP(+)) (EC 1.5.1.5). Genes: folD (GCW_04015, A0A0F6CLI7)
  (6R)-5,10-methenyltetrahydrofolate + H2O = (6R)-10-formyltetrahydrofolate + H(+) [RHEA:23700]
  (6R)-5,10-methylene-5,6,7,8-tetrahydrofolate + NADP(+) = (6R)-5,10-methenyltetrahydrofolate + NADPH [RHEA:22812]
